Organism: Acanthaster planci. Proteins placed by automatic annotation (unreviewed entries).

Other members. Genes: LOC110976509 (A0A8B7XXB8)

Pathway: GMP biosynthesis (purine metabolism) in Acanthaster planci.
